L-methionine biosynthesis via salvage pathway in Ostreococcus tauri

Class: Amino-acid biosynthesis. Proteins placed by automatic annotation (unreviewed entries).

Sub-pathway: L-methionine from S-methyl-5-thio-alpha-D-ribose 1-phosphate
Step 1 of 6: S-methyl-5-thioribose-1-phosphate isomerase (EC 5.3.1.23). Genes: OT_ostta07g02250 (A0A090N3U0)
  5-(methylsulfanyl)-alpha-D-ribose 1-phosphate = 5-(methylsulfanyl)-D-ribulose 1-phosphate [RHEA:19989]
